Pathway: Nicotinate and nicotinamide metabolism - Companilactobacillus futsaii
KEGG pathway lft00760
Organism: Companilactobacillus futsaii (Prokaryotes > Bacteria > Bacilli > Companilactobacillus)
Genes are placed on KEGG's reference pathway by orthology. The organism may not use every step.
Class: Metabolism > Metabolism of cofactors and vitamins

Reactions
  Nicotinate D-ribonucleotide <=> Deamino-NAD+. ATP + Nicotinate D-ribonucleotide <=> Diphosphate + Deamino-NAD+ (R03005, EC 2.7.7.18). Catalysed by nicotinate-nucleotide adenylyltransferase: FG051_04650, FG051_08195.
  Deamino-NAD+ => NAD+. ATP + Deamino-NAD+ + Ammonia <=> AMP + Diphosphate + NAD+ (R00189, EC 6.3.1.5). Catalysed by NAD+ synthase: nadE (FG051_02645).
  Succinate semialdehyde => Succinate. Succinate semialdehyde + NAD+ + H2O <=> Succinate + NADH + H+ (R00713, EC 1.2.1.16). Catalysed by succinate-semialdehyde dehydrogenase / glutarate-semialdehyde dehydrogenase: FG051_12295.
  Succinate semialdehyde => Succinate. Succinate semialdehyde + NADP+ + H2O <=> Succinate + NADPH + H+ (R00714, EC 1.2.1.16, 1.2.1.79). Catalysed by succinate-semialdehyde dehydrogenase / glutarate-semialdehyde dehydrogenase: FG051_12295.
  Nicotinate D-ribonucleotide <=> Nicotinate. Nicotinate D-ribonucleotide + Diphosphate + ADP + Orthophosphate <=> Nicotinate + 5-Phospho-alpha-D-ribose 1-diphosphate + ATP + H2O + H+ (R01724, EC 6.3.4.21). Catalysed by nicotinate phosphoribosyltransferase: FG051_02640, FG051_05945.
  Nicotinamide D-ribonucleotide <=> NAD+. ATP + Nicotinamide D-ribonucleotide <=> Diphosphate + NAD+ (R00137, EC 2.7.7.18). Catalysed by nicotinate-nucleotide adenylyltransferase: FG051_04650, FG051_08195.
  NAD+ => NADP+. ATP + NAD+ <=> ADP + NADP+ (R00104, EC 2.7.1.23). Catalysed by NAD+ kinase: FG051_03520.
  NAD+ => Nicotinamide. NAD+ + Histone N6-acetyl-L-lysine + H2O <=> Nicotinamide + Histone-L-lysine + O-Acetyl-ADP-ribose + H+ (R10633, EC 2.3.1.286). Catalysed by NAD-dependent protein deacetylase/lipoamidase: FG051_10455.
  NAD+ => Nicotinamide. NAD+ + Protein N6-acetyl-L-lysine + H2O <=> Nicotinamide + Protein lysine + O-Acetyl-ADP-ribose + H+ (R10634, EC 2.3.1.286). Catalysed by NAD-dependent protein deacetylase/lipoamidase: FG051_10455.
  Nicotinamide D-ribonucleotide => Nicotinate D-ribonucleotide. Nicotinamide D-ribonucleotide + H2O <=> Nicotinate D-ribonucleotide + Ammonia (R02322, EC 3.5.1.42). Catalysed by nicotinamide-nucleotide amidase: FG051_03595.
